Organism: Acidithiobacillus caldus ATCC 51756. Proteins placed by automatic annotation (unreviewed entries).

Sub-pathway: dUMP from dCTP (dUTP route)
Step 1 of 2: dCTP deaminase (EC 3.5.4.13). Genes: dcd (Acaty_c2343, A0A059ZXE1)
  dCTP + H2O + H(+) = dUTP + NH4(+) [RHEA:22680]

Pathway: dUMP biosynthesis (pyrimidine metabolism) in Acidithiobacillus caldus ATCC 51756.
